Organism: Knoellia sinensis KCTC 19936. Proteins placed by automatic annotation (unreviewed entries).

Sub-pathway: iminoaspartate from L-aspartate (oxidase route)
Step 1 of 1: L-aspartate oxidase (EC 1.4.3.16). Genes: N802_09130 (A0A0A0J929)
  L-aspartate + O2 = iminosuccinate + H2O2 [RHEA:25876]

Sub-pathway: nicotinate D-ribonucleotide from nicotinate
Step 1 of 1: nicotinate phosphoribosyltransferase (EC 6.3.4.21). Genes: N802_01740 (A0A0A0JGP7)
  5-phospho-alpha-D-ribose 1-diphosphate + nicotinate + ATP + H2O = nicotinate beta-D-ribonucleotide + ADP + phosphate + diphosphate [RHEA:36163]

Sub-pathway: quinolinate from L-kynurenine
Step 2 of 3: kynureninase (EC 3.7.1.3). Genes: N802_14895 (A0A0A0J7E7)
  3-hydroxy-L-kynurenine + H2O = 3-hydroxyanthranilate + L-alanine + H(+) [RHEA:25143]
  L-kynurenine + H2O = anthranilate + L-alanine + H(+) [RHEA:16813]

Sub-pathway: quinolinate from iminoaspartate
Step 1 of 1: quinolinate synthase (EC 2.5.1.72). Genes: nadA (N802_14025, A0A0A0J8S1)
  iminosuccinate + dihydroxyacetone phosphate = quinolinate + phosphate + 2 H2O + H(+) [RHEA:25888]

Sub-pathway: nicotinate D-ribonucleotide from quinolinate
Step 1 of 1: nicotinate-nucleotide diphosphorylase (carboxylating) (EC 2.4.2.19). Genes: N802_09125 (A0A0A0JAV9)
  nicotinate beta-D-ribonucleotide + CO2 + diphosphate = quinolinate + 5-phospho-alpha-D-ribose 1-diphosphate + 2 H(+) [RHEA:12733]

Sub-pathway: deamido-NAD(+) from nicotinate D-ribonucleotide
Step 1 of 1: nicotinate-nucleotide adenylyltransferase (EC 2.7.7.18). Genes: nadD (N802_10045, A0A0A0J1C8)
  nicotinate beta-D-ribonucleotide + ATP + H(+) = deamido-NAD(+) + diphosphate [RHEA:22860]

Sub-pathway: NAD(+) from deamido-NAD(+) (L-Gln route)
Step 1 of 1: NAD(+) synthase (glutamine-hydrolyzing) (EC 6.3.5.1). Genes: nadE (N802_11865, A0A0A0JAD7)
  deamido-NAD(+) + L-glutamine + ATP + H2O = L-glutamate + AMP + diphosphate + NAD(+) + H(+) [RHEA:24384]

Pathway: NAD(+) biosynthesis (cofactor biosynthesis) in Knoellia sinensis KCTC 19936.
